Organism: Zoysia japonica ssp. nagirizaki
Source: MapMan bin assignment (PLAZA 5.0)

Genes assigned to this bin (1):
- Zjn_sc00023.1.g04650.1.cf.mkhc

MapMan bin: Protein homeostasis > ubiquitin-proteasome system > ubiquitin-fold protein deconjugation > ubiquitin deconjugation > UBP deubiquitinase activities > deubiquitinase (UBP22)
Identifier: 19.2.3.1.1.7
Parent bin: Protein homeostasis > ubiquitin-proteasome system > ubiquitin-fold protein deconjugation > ubiquitin deconjugation > UBP deubiquitinase activities
